Organism: Coffea canephora
Source: MapMan bin assignment (PLAZA 5.0)

Genes assigned to this bin (11):
Cc04_g15790, Cc02_g13840, Cc06_g01290, Cc10_g13220, Cc02_g24820, Cc10_g00030, Cc02_g09310, Cc08_g08320, Cc05_g07720, Cc00_g15100, Cc01_g07750

MapMan bin: Protein homeostasis > protein quality control > cytosolic  Hsp70 chaperone system > co-chaperone (Hsp40)
Identifier: 19.1.5.2
Parent bin: Protein homeostasis > protein quality control > cytosolic  Hsp70 chaperone system
